Biosynthesis of various plant secondary metabolites - Actinobacillus suis ATCC 33415
KEGG pathway ass00999
Organism: Actinobacillus suis ATCC 33415 (Prokaryotes > Bacteria > other Gammaproteobacteria > Actinobacillus)
Projected from a reference pathway through KEGG orthologs, so not all of it need apply to this organism.
Class: Metabolism > Biosynthesis of other secondary metabolites

Reactions:
- L-Methionine => S-Adenosyl-L-methionine. Orthophosphate + Diphosphate + S-Adenosyl-L-methionine <=> ATP + L-Methionine + H2O (R00177, EC 2.5.1.6). Catalysed by S-adenosylmethionine synthetase: ASU1_05775.
- 3-Dehydroshikimate => 3,5-Dehydroshikimate. 3-Dehydroshikimate + NADP+ <=> 3,5-Dehydroshikimate + NADPH + H+ (R12885, EC 1.1.1.25). Catalysed by shikimate dehydrogenase: aroE (ASU1_06240).
